# Homologous recombination - Thermobifida halotolerans
KEGG pathway thao03440
Organism: Thermobifida halotolerans (Prokaryotes > Bacteria > Actinomycetota > Thermobifida)
Genes are placed on KEGG's reference pathway by orthology. The organism may not use every step.
Class: Genetic Information Processing > Replication and repair

Homologous recombination (HR) is essential for the accurate repair of DNA double-strand breaks (DSBs), potentially lethal lesions. HR takes place in the late S-G2 phase of the cell cycle and involves the generation of a single-stranded region of DNA, followed by strand invasion, formation of a Holliday junction, DNA synthesis using the intact strand as a template, branch migration and resolution. It is investigated that RecA/Rad51 family proteins play a central role. The breast cancer susceptibility protein Brca2 and the RecQ helicase BLM (Bloom syndrome mutated) are tumor suppressors that maintain genome integrity, at least in part, through HR.

Genes:
  NI17_019705: single-stranded DNA-binding protein [K03111]
  NI17_012535: single-stranded DNA-binding protein [K03111]
  recF (NI17_019885): DNA replication/repair protein RecF [K03629]
  recO (NI17_001395): DNA repair protein RecO [K03584]
  recR (NI17_020325): recombination protein RecR [K06187]
  ruvA (NI17_012875): Holliday junction branch migration protein RuvA [K03550]
  ruvB (NI17_012870): Holliday junction branch migration DNA helicase RuvB [K03551; EC 5.6.2.4]
  ruvC (NI17_012880): crossover junction endodeoxyribonuclease RuvC [K01159; EC 3.1.21.10]
  recG (NI17_000165): ATP-dependent DNA helicase RecG [K03655; EC 5.6.2.4]
  NI17_010815: ATP-dependent RecD-like DNA helicase [K03581; EC 3.1.11.5]
  dnaE (NI17_020340): DNA polymerase III subunit alpha [K02337; EC 2.7.7.7]
  dnaN (NI17_019875): DNA polymerase III subunit beta [K02338; EC 2.7.7.7]
  dnaN (NI17_020655): DNA polymerase III subunit beta [K02338; EC 2.7.7.7]
  NI17_020350: DNA polymerase III subunit gamma and tau [K02343; EC 2.7.7.7]
  holA (NI17_001225): DNA polymerase III subunit delta [K02340; EC 2.7.7.7]
  NI17_017030: DNA polymerase III subunit delta' [K02341; EC 2.7.7.7]
  NI17_021290: 3'-5' exonuclease [K02342; EC 2.7.7.7]
  NI17_000495: hypothetical protein [K02342; EC 2.7.7.7]
  NI17_001850: DNA polymerase III [K02342; EC 2.7.7.7]
  NI17_002515: DEDD exonuclease domain-containing protein [K02342; EC 2.7.7.7]
  NI17_014610: 3'-5' exonuclease [K02342; EC 2.7.7.7]
  NI17_002765: primosomal protein N' [K04066; EC 5.6.2.4]
